Organism: Trinickia symbiotica. Proteins placed by automatic annotation (unreviewed entries).

Sub-pathway: glutaryl-CoA from L-lysine
Step 6 of 6: dihydrolipoyllysine-residue succinyltransferase (EC 2.3.1.61). Genes: C0Z20_04580 (A0A2N7X8J6)
  N(6)-[(R)-dihydrolipoyl]-L-lysyl-[protein] + succinyl-CoA = N(6)-[(R)-S(8)-succinyldihydrolipoyl]-L-lysyl-[protein] + CoA [RHEA:15213]

Pathway: L-lysine degradation via saccharopine pathway (amino-acid degradation) in Trinickia symbiotica.
